Organism: Sulfuriferula multivorans. Proteins placed by automatic annotation (unreviewed entries).

Sub-pathway: 7,8-dihydroneopterin triphosphate from GTP
Step 1 of 1: GTP cyclohydrolase I (EC 3.5.4.16). Genes: folE2 (SFMTTN_1975, A0A401JEY3), folE (SFMTTN_3205, A0A401JH93)
  GTP + H2O = 7,8-dihydroneopterin 3'-triphosphate + formate + H(+) [RHEA:17473]

Pathway: 7,8-dihydroneopterin triphosphate biosynthesis (cofactor biosynthesis) in Sulfuriferula multivorans.
